MapMan bin: RNA processing > RNA modification > N6-threonylcarbamoylation > KEOPS/EKC threonylcarbamoyl-AMP synthase complex
Species: Lactuca sativa
Database: MapMan bin assignment (PLAZA 5.0)
Identifier: 16.5.2.2
Parent bin: RNA processing > RNA modification > N6-threonylcarbamoylation
Child terms with annotated genes: RNA processing > RNA modification > N6-threonylcarbamoylation > KEOPS/EKC threonylcarbamoyl-AMP synthase complex > component KAE1 (1); RNA processing > RNA modification > N6-threonylcarbamoylation > KEOPS/EKC threonylcarbamoyl-AMP synthase complex > component BUD32 (2); RNA processing > RNA modification > N6-threonylcarbamoylation > KEOPS/EKC threonylcarbamoyl-AMP synthase complex > component CGI121 (1); RNA processing > RNA modification > N6-threonylcarbamoylation > KEOPS/EKC threonylcarbamoyl-AMP synthase complex > component PCC1 (2)

RNA processing > RNA modification > N6-threonylcarbamoylation > KEOPS/EKC threonylcarbamoyl-AMP synthase complex > component KAE1 (1):
Lsat_1_v5_gn_3_6100

RNA processing > RNA modification > N6-threonylcarbamoylation > KEOPS/EKC threonylcarbamoyl-AMP synthase complex > component BUD32 (2):
- Lsat_1_v5_gn_3_83521
- Lsat_1_v5_gn_5_186200

RNA processing > RNA modification > N6-threonylcarbamoylation > KEOPS/EKC threonylcarbamoyl-AMP synthase complex > component CGI121 (1):
Lsat_1_v5_gn_5_112681

RNA processing > RNA modification > N6-threonylcarbamoylation > KEOPS/EKC threonylcarbamoyl-AMP synthase complex > component PCC1 (2):
Lsat_1_v5_gn_8_5361, Lsat_1_v5_gn_9_49781
